A KEGG organism pathway
Organism: Haliotis asinina (tropical abalone) (Eukaryotes > Animals > other Protostomes > Mollusks)
Projected from a reference pathway through KEGG orthologs, so not all of it need apply to this organism.
Only part of this genome's gene assignments is listed here.

## Reaction sequence 1
1) GDP-mannose => GDP-4-dehydro-6-deoxy-D-mannose. GDP-mannose <=> GDP-4-dehydro-6-deoxy-D-mannose + H2O (R00888, EC 4.2.1.47). Catalysed by GDPmannose 4,6-dehydratase: 137257961.
2) GDP-4-dehydro-6-deoxy-D-mannose => GDP-L-fucose. GDP-L-fucose + NADP+ <=> GDP-4-dehydro-6-deoxy-D-mannose + NADPH + H+ (R05692, EC 1.1.1.271). Catalysed by GDP-L-fucose synthase: 137286261.

## Reaction sequence 2 (genes listed for only part of it)
1) D-Mannose => D-Mannose 6-phosphate. ATP + D-Mannose <=> ADP + D-Mannose 6-phosphate (R01326, EC 2.7.1.1). Catalysed by hexokinase: 137266029, 137266031, 137286334.
2) D-Mannose 6-phosphate <=> D-Mannose 1-phosphate (R01818, EC 5.4.2.8). Catalysed by phosphomannomutase: 137284336.
3) D-Mannose 1-phosphate => GDP-mannose. Reaction R00885.

## Further reactions
- D-Fructose 6-phosphate <=> D-Mannose 6-phosphate. D-Mannose 6-phosphate <=> D-Fructose 6-phosphate (R00772, EC 5.3.1.8). Catalysed by mannose-6-phosphate isomerase: 137282762.
- D-Fructose => D-Fructose 6-phosphate. ATP + D-Fructose <=> ADP + D-Fructose 6-phosphate (R00760, EC 2.7.1.1). Catalysed by hexokinase: 137266029, 137266031, 137286334.
- D-Fructose 6-phosphate => D-Fructose 1,6-bisphosphate. ATP + D-Fructose 6-phosphate <=> ADP + D-Fructose 1,6-bisphosphate (R00756, EC 2.7.1.11). Catalysed by 6-phosphofructokinase 1: 137277525.
- D-Fructose 1,6-bisphosphate => D-Fructose 6-phosphate. D-Fructose 1,6-bisphosphate + H2O <=> D-Fructose 6-phosphate + Orthophosphate (R00762, EC 3.1.3.11). Catalysed by fructose-1,6-bisphosphatase I: 137277778.
- D-Fructose 1,6-bisphosphate <=> D-Glyceraldehyde 3-phosphate. D-Fructose 1,6-bisphosphate <=> Glycerone phosphate + D-Glyceraldehyde 3-phosphate (R01068, EC 4.1.2.13). Catalysed by fructose-bisphosphate aldolase, class I: 137298961.
- D-Glyceraldehyde 3-phosphate <=> Glycerone phosphate (R01015, EC 5.3.1.1). Catalysed by triosephosphate isomerase (TIM): 137267578.
- beta-D-Fructose 2,6-bisphosphate => D-Fructose 6-phosphate. beta-D-Fructose 2,6-bisphosphate + H2O <=> D-Fructose 6-phosphate + Orthophosphate (R00763, EC 3.1.3.46). Catalysed by fructose-2,6-bisphosphatase: 137286131; 6-phosphofructo-2-kinase / fructose-2,6-biphosphatase 2: 137295703.
- D-Fructose => D-Fructose 1-phosphate. ATP + D-Fructose <=> ADP + D-Fructose 1-phosphate (R00866, EC 2.7.1.3). Catalysed by ketohexokinase: 137294738.
- D-Fructose 1-phosphate <=> Glycerone phosphate + D-Glyceraldehyde (R02568, EC 4.1.2.13). Catalysed by fructose-bisphosphate aldolase, class I: 137298961.
- D-Glyceraldehyde => D-Glyceraldehyde 3-phosphate. ATP + D-Glyceraldehyde <=> ADP + D-Glyceraldehyde 3-phosphate (R01059, EC 2.7.1.28). Catalysed by triose/dihydroxyacetone kinase / FAD-AMP lyase (cyclizing): 137293871, 137294286.
- beta-D-Fructose 2,6-bisphosphate => beta-D-Fructose 6-phosphate. beta-D-Fructose 2,6-bisphosphate + H2O <=> beta-D-Fructose 6-phosphate + Orthophosphate (R02731, EC 3.1.3.46). Catalysed by fructose-2,6-bisphosphatase: 137286131.
- L-Rhamnonate => 2-Dehydro-3-deoxy-L-rhamnonate. L-Rhamnonate <=> 2-Dehydro-3-deoxy-L-rhamnonate + H2O (R03774, EC 4.2.1.90). Catalysed by L-rhamnonate dehydratase: 137284378.
- D-Sorbitol <=> alpha-D-Glucose. D-Sorbitol + NADP+ <=> alpha-D-Glucose + NADPH + H+ (R01787, EC 1.1.1.21). Catalysed by aldehyde reductase: 137265483.
- alpha-D-Glucose <=> D-Fructose (R00878, EC 5.3.1.5). Catalysed by xylose isomerase: 137292191.
- L-Fucose 1-phosphate <=> GDP-L-fucose. GTP + L-Fucose 1-phosphate <=> Diphosphate + GDP-L-fucose (R01951, EC 2.7.7.30). Catalysed by fucose-1-phosphate guanylyltransferase: 137272950.
- L-Fucose => L-Fucono-1,5-lactone. L-Fucose + NAD+ <=> L-Fucono-1,5-lactone + NADH + H+ (R08926, EC 1.1.1.122). Catalysed by D-threo-aldose 1-dehydrogenase: 137261993.
- alpha-L-Fucopyranose <=> beta-L-Fucopyranose (R10764, EC 5.1.3.29). Catalysed by L-fucose mutarotase: 137265443.

Name of this pathway: Fructose and mannose metabolism - Haliotis asinina (tropical abalone)
KEGG pathway hasi00051
Class: Metabolism > Carbohydrate metabolism

## Modules complete in this genome
- GDP-L-Fuc biosynthesis, GDP-Man => GDP-L-Fuc (M01016)
- GDP-Man biosynthesis, Man => GDP-Man (M01015)
- GDP-Man biosynthesis, Fru-6P => GDP-Man (M01000)
